UMP biosynthesis via de novo pathway in Rhizoctonia solani

Class: Pyrimidine metabolism. Proteins placed by automatic annotation (unreviewed entries).

Sub-pathway: (S)-dihydroorotate from bicarbonate
Step 2 of 3: aspartate carbamoyltransferase (EC 2.1.3.2); carbamoyl-phosphate synthase (glutamine-hydrolyzing) (EC 6.3.5.5); carbamoyl-phosphate synthase (ammonia) (EC 6.3.4.16); glutaminase (EC 3.5.1.2). Genes: URA2 (RSOLAG22IIIB_09455, A0A0K6FZ59)
  carbamoyl phosphate + L-aspartate = N-carbamoyl-L-aspartate + phosphate + H(+) [RHEA:20013]
  hydrogencarbonate + L-glutamine + 2 ATP + H2O = carbamoyl phosphate + L-glutamate + 2 ADP + phosphate + 2 H(+) [RHEA:18633]
  hydrogencarbonate + NH4(+) + 2 ATP = carbamoyl phosphate + 2 ADP + phosphate + 2 H(+) [RHEA:18029]
  L-glutamine + H2O = L-glutamate + NH4(+) [RHEA:15889]

Sub-pathway: orotate from (S)-dihydroorotate (quinone route)
Step 1 of 1: dihydroorotate dehydrogenase (quinone) (EC 1.3.5.2). Genes: URA1 (RSOLAG22IIIB_08327, A0A0K6FSH5)
  (S)-dihydroorotate + a quinone = orotate + a quinol [RHEA:30187]

Sub-pathway: UMP from orotate
Step 2 of 2: orotidine-5'-phosphate decarboxylase (EC 4.1.1.23). Genes: PYR5 (RSOLAG22IIIB_03938, A0A0K6FTC4)
  orotidine 5'-phosphate + H(+) = UMP + CO2 [RHEA:11596]

Not placed at a step:
Other members. Genes: RSOLAG22IIIB_07649 (A0A0K6FPQ9), ura2 (RSOLAG22IIIB_00654, A0A0K6FVW7), RSOLAG22IIIB_11199 (A0A0K6G710), RSOLAG22IIIB_02317 (A0A0K6GED0)
